A KEGG organism pathway
Organism: Deinococcus peraridilitoris (Prokaryotes > Bacteria > Deinococcota > Deinococcus)
Derived from the reference map by orthology, which does not show that the pathway is active here.
Only part of this genome's gene assignments is listed here.

Reactions:
- L-Tyrosine <=> 3-(4-Hydroxyphenyl)pyruvate. L-Tyrosine + 2-Oxoglutarate <=> 3-(4-Hydroxyphenyl)pyruvate + L-Glutamate (R00734, EC 2.6.1.1). Catalysed by aspartate aminotransferase: Deipe_3013.

This pathway is Novobiocin biosynthesis - Deinococcus peraridilitoris.
KEGG pathway dpd00401
Class: Metabolism > Biosynthesis of other secondary metabolites
